Glutathione biosynthesis in Amblyomma maculatum

Class: Sulfur metabolism. Proteins placed by automatic annotation (unreviewed entries).

Sub-pathway: glutathione from L-cysteine and L-glutamate
Step 2 of 2: glutathione synthase (EC 6.3.2.3). Genes: G3MLJ4, G3MLJ5
  gamma-L-glutamyl-L-cysteine + glycine + ATP = glutathione + ADP + phosphate + H(+) [RHEA:13557]

Not placed at a step:
Other members. Genes: G3MMF7
